SHMT1: predicted functional interactions
Reactome functional interaction network. Organism: Homo sapiens.

- SHMT1 has a predicted functional interaction (classifier score) with SHMT2 (0.99).